Path2Models BMID000000140622: Phenylalanine, tyrosine and tryptophan biosynthesis
Organism: Babesia bovis T2Bo
7 reactions and 1 gene.
The model assigns no subsystems; reactions are grouped by the KEGG pathway of their KEGG reaction, so a group may be only a fragment of its pathway. Arrows are two-way because the pipeline did not curate directions.

reaction | equation | compartment | EC | gene rule | PMID
L-Phenylalanine:2-oxoglutarate aminotransferase | 2-oxoglutarate + L-phenylalanine <=> keto-phenylpyruvate + L-glutamate | intracellular | 2.6.1.1, 2.6.1.24, 2.6.1.42, 2.6.1.5, 2.6.1.57, 2.6.1.58, 2.6.1.60, 2.6.1.7, 2.6.1.9 | BBOV_III010960 | -
L-tyrosine:2-oxoglutarate aminotransferase | 2-oxoglutarate + L-tyrosine zwitterion <=> 3-(4-hydroxyphenyl)pyruvate + L-glutamate | intracellular | 2.6.1.1, 2.6.1.5, 2.6.1.57, 2.6.1.9 | BBOV_III010960 | -
L-Tyrosine:oxygen oxidoreductase (deaminating) | H(+) + H2O + dioxygen + L-tyrosine zwitterion <=> H(+) + NH4(+) + 3-(4-hydroxyphenyl)pyruvate + hydrogen peroxide | intracellular | 1.4.3.2 | BBOV_III010960 | -
L-tyrosine:pyruvate aminotransferase | pyruvate + L-tyrosine zwitterion <=> 3-(4-hydroxyphenyl)pyruvate + L-alanine zwitterion | intracellular | 2.6.1.58 | BBOV_III010960 | -
L-phenylalanine:pyruvate aminotransferase | pyruvate + L-phenylalanine <=> keto-phenylpyruvate + L-alanine zwitterion | intracellular | 2.6.1.58 | BBOV_III010960 | -
L-phenylalanine:NAD+ oxidoreductase (deaminating) | H2O + NAD(+) + L-phenylalanine <=> H(+) + NADH(2-) + NH4(+) + keto-phenylpyruvate | intracellular | 1.4.1.20, 1.4.1.9 | BBOV_III010960 | -
L-Phenylalanine:oxygen oxidoreductase (deaminating) | H2O + dioxygen + L-phenylalanine <=> NH4(+) + keto-phenylpyruvate + hydrogen peroxide | intracellular | 1.4.3.2 | BBOV_III010960 | -